Glycolysis in Bradyrhizobium hipponense

Class: Carbohydrate degradation. Proteins placed by automatic annotation (unreviewed entries).

Sub-pathway: D-glyceraldehyde 3-phosphate and glycerone phosphate from D-glucose
Step 2 of 4: glucose-6-phosphate isomerase (EC 5.3.1.9). Genes: tal (FXV83_31410, A0A5S4YDY8)
  alpha-D-glucose 6-phosphate = beta-D-fructose 6-phosphate [RHEA:11816]
Step 4 of 4: fructose-bisphosphate aldolase (EC 4.1.2.13). Genes: FXV83_22625 (A0A5S4YJE4), FXV83_08415 (A0A5S4YTI1), FXV83_08420 (A0A5S4YUF2)
  beta-D-fructose 1,6-bisphosphate = D-glyceraldehyde 3-phosphate + dihydroxyacetone phosphate [RHEA:14729]

Sub-pathway: D-glyceraldehyde 3-phosphate from glycerone phosphate
Step 1 of 1: triose-phosphate isomerase (EC 5.3.1.1). Genes: tpiA (FXV83_14920, A0A5S4YMQ4)
  D-glyceraldehyde 3-phosphate = dihydroxyacetone phosphate [RHEA:18585]

Sub-pathway: pyruvate from D-glyceraldehyde 3-phosphate
Step 2 of 5: phosphoglycerate kinase (EC 2.7.2.3). Genes: pgk (FXV83_08425, A0A5S4YRG3)
  (2R)-3-phosphoglycerate + ATP = (2R)-3-phospho-glyceroyl phosphate + ADP [RHEA:14801]
Step 3 of 5: phosphoglycerate mutase (2,3-diphosphoglycerate-dependent) (EC 5.4.2.11); phosphoglycerate mutase (2,3-diphosphoglycerate-independent) (EC 5.4.2.12). Genes: gpmA (FXV83_32210, A0A5S4YGW0)
  (2R)-2-phosphoglycerate = (2R)-3-phosphoglycerate [RHEA:15901]
Step 4 of 5: phosphopyruvate hydratase (EC 4.2.1.11). Genes: eno (FXV83_14990, A0A5S4YQS6)
  (2R)-2-phosphoglycerate = phosphoenolpyruvate + H2O [RHEA:10164]
Step 5 of 5: pyruvate kinase (EC 2.7.1.40). Genes: pyk (FXV83_28565, A0A5S4YGX2)
  pyruvate + ATP = phosphoenolpyruvate + ADP + H(+) [RHEA:18157]

Not placed at a step:
Other members. Genes: FXV83_40130 (A0A5S4YAM3)
